LPERR04G14400 targets
Leersia perrieri, PlantRegMap

Method: promoter scan with the factor's binding motif, no further support

Genes with the motif in their promoter (285):
EPlLPEG00000000142, EPlLPEG00000000787, EPlLPEG00000001117, EPlLPEG00000001118, EPlLPEG00000001122, EPlLPEG00000001125, EPlLPEG00000001126, EPlLPEG00000001127, EPlLPEG00000001673, EPlLPEG00000001809, EPlLPEG00000001813, EPlLPEG00000001978, LPERR01G03800, LPERR01G05150, LPERR01G05340, LPERR01G06650, LPERR01G07860, LPERR01G08590, LPERR01G09380, LPERR01G10350, LPERR01G12190, LPERR01G15980, LPERR01G17070, LPERR01G17160, LPERR01G20430,
LPERR01G21020, LPERR01G22490, LPERR01G22920, LPERR01G25020, LPERR01G25420, LPERR01G26560, LPERR01G27940, LPERR01G28990, LPERR01G31350, LPERR01G34630, LPERR01G35300, LPERR01G36590, LPERR01G38460, LPERR01G38630, LPERR01G40150, LPERR02G00720, LPERR02G00800, LPERR02G01060, LPERR02G01070, LPERR02G02180, LPERR02G06360, LPERR02G08540, LPERR02G09270, LPERR02G09630, LPERR02G10770,
LPERR02G10780, LPERR02G13980, LPERR02G14470, LPERR02G15830, LPERR02G16560, LPERR02G16740, LPERR02G16960, LPERR02G19130, LPERR02G20750, LPERR02G23370, LPERR02G23530, LPERR02G23540, LPERR02G23870, LPERR02G24100, LPERR02G24160, LPERR02G26710, LPERR02G28640, LPERR02G29940, LPERR02G30930, LPERR02G31220, LPERR03G00490, LPERR03G01060, LPERR03G01640, LPERR03G04550, LPERR03G10330,
LPERR03G10510, LPERR03G13250, LPERR03G13970, LPERR03G16070, LPERR03G16200, LPERR03G17400, LPERR03G17460, LPERR03G17680, LPERR03G18440, LPERR03G19970, LPERR03G20630, LPERR03G23440, LPERR03G25830, LPERR03G25970, LPERR03G26050, LPERR03G26780, LPERR03G29220, LPERR03G29870, LPERR03G30430, LPERR03G31070, LPERR03G31370, LPERR03G34450, LPERR03G35660, LPERR03G35750, LPERR04G00480,
LPERR04G03800, LPERR04G04190, LPERR04G05620, LPERR04G07260, LPERR04G07750, LPERR04G08300, LPERR04G09220, LPERR04G10870, LPERR04G13100, LPERR04G13150, LPERR04G15780, LPERR04G19750, LPERR04G21530, LPERR04G22510, LPERR04G23790, LPERR04G24020, LPERR04G24950, LPERR05G02970, LPERR05G03450, LPERR05G04180, LPERR05G04960, LPERR05G05170, LPERR05G06010, LPERR05G07430, LPERR05G09940,
LPERR05G09950, LPERR05G10090, LPERR05G10680, LPERR05G12150, LPERR05G12170, LPERR05G15940, LPERR05G16310, LPERR05G16620, LPERR05G16980, LPERR05G17660, LPERR05G17860, LPERR06G00570, LPERR06G01020, LPERR06G01900, LPERR06G02320, LPERR06G03730, LPERR06G03910, LPERR06G08110, LPERR06G09620, LPERR06G09680, LPERR06G11210, LPERR06G12980, LPERR06G13160, LPERR06G13740, LPERR06G14050,
LPERR06G15430, LPERR06G15670, LPERR06G17030, LPERR06G17940, LPERR06G18470, LPERR06G18480, LPERR06G19060, LPERR06G21560, LPERR06G23110, LPERR06G23680, LPERR07G00380, LPERR07G00740, LPERR07G02420, LPERR07G03010, LPERR07G03100, LPERR07G03300, LPERR07G04240, LPERR07G06190, LPERR07G06700, LPERR07G07500, LPERR07G08450, LPERR07G08740, LPERR07G09860, LPERR07G11910, LPERR07G14000,
LPERR07G14550, LPERR07G16510, LPERR07G20240, LPERR07G20290, LPERR08G01650, LPERR08G02980, LPERR08G03580, LPERR08G04390, LPERR08G06160, LPERR08G07070, LPERR08G08190, LPERR08G09490, LPERR08G09680, LPERR08G10630, LPERR08G10810, LPERR08G11020, LPERR08G11880, LPERR08G16050, LPERR08G20560, LPERR08G20610, LPERR09G00310, LPERR09G00540, LPERR09G01900, LPERR09G02080, LPERR09G02220,
LPERR09G02230, LPERR09G02290, LPERR09G02770, LPERR09G03270, LPERR09G03730, LPERR09G03810, LPERR09G04460, LPERR09G06600, LPERR09G06840, LPERR09G08440, LPERR09G10100, LPERR09G11140, LPERR09G11550, LPERR09G12140, LPERR09G12480, LPERR09G12630, LPERR09G14800, LPERR09G14810, LPERR09G14870, LPERR09G16120, LPERR10G00490, LPERR10G02550, LPERR10G02960, LPERR10G04750, LPERR10G04780,
LPERR10G05690, LPERR10G08250, LPERR10G08530, LPERR10G08970, LPERR10G09810, LPERR10G10760, LPERR10G10910, LPERR10G11350, LPERR10G12110, LPERR10G12570, LPERR10G13360, LPERR10G13960, LPERR10G14140, LPERR10G15530, LPERR11G00290, LPERR11G00750, LPERR11G01210, LPERR11G01260, LPERR11G02790, LPERR11G03250, LPERR11G03390, LPERR11G06920, LPERR11G07470, LPERR11G08360, LPERR11G09930,
LPERR11G10430, LPERR11G10860, LPERR11G11920, LPERR11G12150, LPERR11G13850, LPERR11G14060, LPERR11G14770, LPERR11G16390, LPERR11G16700, LPERR11G17260, LPERR11G17620, LPERR11G18450, LPERR11G18870, LPERR12G00210, LPERR12G00250, LPERR12G01340, LPERR12G01410, LPERR12G02500, LPERR12G02560, LPERR12G03530, LPERR12G05870, LPERR12G06990, LPERR12G07110, LPERR12G07520, LPERR12G09240,
LPERR12G10950, LPERR12G11440, LPERR12G13650, LPERR12G13770, LPERR12G14870, LPERR12G16240, LPERR12G16250, LPERR12G16320, LPERR12G16570, LPERR12G16610
